One subsystem of EMBL GEMs Micromonospora cremea DSM 45599, a genome-scale metabolic model of Micromonospora cremea DSM 45599: 11 reactions and 20 genes.
The model file names no subsystems; reactions are grouped by the subsystem or pathway that their identifiers have in BiGG, VMH, KEGG or MetaCyc, so a group may be only a fragment of its pathway.

reaction | equation | compartment | EC | gene rule | PMID
2-dehydro-3-deoxy-phosphogluconate aldolase | 2-Dehydro-3-deoxy-D-gluconate 6-phosphate -> Glyceraldehyde 3-phosphate + Pyruvate | cytosol | 4.1.2.55 | WP_074311479.1 or WP_074311965.1 or WP_074312410.1 or WP_084757178.1 | -
Transaldolase | Glyceraldehyde 3-phosphate + Sedoheptulose 7-phosphate <-> D-Erythrose 4-phosphate + D-Fructose 6-phosphate | cytosol | 2.2.1.2 | WP_074318786.1 | -
Sedoheptulose 1,7-bisphosphate D-glyceraldehyde-3-phosphate-lyase | Sedoheptulose 1,7-bisphosphate <-> Dihydroxyacetone phosphate + D-Erythrose 4-phosphate | cytosol | 4.1.2.13 | WP_074307801.1 | -
Transketolase | D-Erythrose 4-phosphate + D-Xylulose 5-phosphate <-> D-Fructose 6-phosphate + Glyceraldehyde 3-phosphate | cytosol | 2.2.1.1 | WP_074312781.1 or WP_084757759.1 or (WP_074315363.1 and WP_074315364.1) | -
Transketolase | Alpha-D-Ribose 5-phosphate + D-Xylulose 5-phosphate <-> Glyceraldehyde 3-phosphate + Sedoheptulose 7-phosphate | cytosol | 2.2.1.1 | WP_074312781.1 or WP_084757759.1 or (WP_074315363.1 and WP_074315364.1) | -
Beta-D-Glucose-6-phosphate NADP+ 1-oxoreductase | Nicotinamide adenine dinucleotide phosphate + Beta D glucose 6 phosphate -> 6-phospho-D-glucono-1,5-lactone + H+ + Nicotinamide adenine dinucleotide phosphate - reduced | cytosol | 1.1.1.49 | WP_074311740.1 | -
Glucose 6-phosphate dehydrogenase | D-Glucose 6-phosphate + Nicotinamide adenine dinucleotide phosphate <-> 6-phospho-D-glucono-1,5-lactone + H+ + Nicotinamide adenine dinucleotide phosphate - reduced | cytosol | 1.1.1.49 | WP_074310069.1 or WP_074311740.1 or WP_074312785.1 | -
6-phosphogluconolactonase | 6-phospho-D-glucono-1,5-lactone + H2O -> 6-Phospho-D-gluconate + H+ | cytosol | 3.1.1.31 | WP_074312789.1 or WP_074313964.1 | -
Phosphogluconate dehydrogenase | 6-Phospho-D-gluconate + Nicotinamide adenine dinucleotide phosphate -> CO2 + Nicotinamide adenine dinucleotide phosphate - reduced + D-Ribulose 5-phosphate | cytosol | 1.1.1.44 | WP_074313601.1 or WP_074315575.1 | -
Ribulose 5-phosphate 3-epimerase | D-Ribulose 5-phosphate <-> D-Xylulose 5-phosphate | cytosol | 5.1.3.1 | WP_074318585.1 | -
Ribose-5-phosphate isomerase | Alpha-D-Ribose 5-phosphate <-> D-Ribulose 5-phosphate | cytosol | 5.3.1.6 | WP_074308184.1 or WP_074313798.1 | -

Genes: WP_074311479.1, WP_074311965.1, WP_074312410.1, WP_084757178.1, WP_074307801.1, WP_074311740.1, WP_074310069.1, WP_074312785.1, WP_074313601.1, WP_074315575.1, WP_074312789.1, WP_074313964.1, WP_074318585.1, WP_074308184.1, WP_074313798.1, WP_074318786.1, WP_074312781.1, WP_084757759.1, WP_074315363.1, WP_074315364.1

Subsystem: Pentose phosphate pathway